octaprenyl diphosphate biosynthesis

Organism: Cannabis sativa Purple Kush
Source: Csativa_pkCyc enzyme list, placed on PMN pathways by enzyme name (computationally predicted pathway/genome database)

Identifier: PWY-5783
Pathway class: All-trans Polyprenyl Diphosphate Biosynthesis
Linked pathways: all-trans-octaprenyl diphosphate -> demethylmenaquinol-8 biosynthesis I; (2E,6E)-farnesyl diphosphate -> trans, trans-farnesyl diphosphate biosynthesis; all-trans-octaprenyl diphosphate -> demethylmenaquinol-8 biosynthesis I -> ubiquinol-8 biosynthesis (early decarboxylation)
Evidence in the reference record: experimental

Summary (from the reference record of this pathway):
In this pathway multiple units of isopentenyl diphosphate (IPP) undergo a series of polymerizations to form a polyisoprenoid chain.

The sequential addition of isoprenyl units to (2E,6E)-farnesyl diphosphate is performed by polyprenyl diphosphate synthase enzymes such as the Escherichia coli enzyme octaprenyl diphosphate synthase.

Additional isoprenoid units are added to a maximal length that is determined by the specific enzyme. Most organisms generate polyprenyl chains of predominantly one length. Once completed, the polyprenyl chain is incorporated into other molecules, such as quinones. The enzyme that attaches the polyprenyl chain to the quinone precursor molecule does not have a preference towards a particular length. Thus, the length of the polyprenyl chain in the mature quinone molecule is determined by the predominant polyprenyl diphosphate synthase enzyme of the organism.

In most organisms there is one type of a predominant quinone, with a specific polyprenyl chain length. However, most organisms also have minor amounts of quinones with a different polyprenyl chain length. Quinones containing chains of 8 prenyl units are found in all kingdoms of life. They are particularly common among the Archaea (in the form of menaquinone-8) and the Enterobacteriaceae. For a review detailing the distribution of polyprenyl chain length in different bacteria, see [PMID 7022156].

In Escherichia coli K-12 the initial addition of two isoprenyl units to form (2E,6E)-farnesyl diphosphate is catalyzed by geranyl diphosphate synthase / farnesyl diphosphate synthase, encoded by ispA. Additional isoprenoid units are added sequentially to a maximal length of 8 units by octaprenyl diphosphate synthase, encoded by ispB.

Reactions in order:
1. (2E,6E)-farnesyl diphosphate + 5 3-methylbut-3-en-1-yl diphosphate => all-trans-octaprenyl diphosphate + 5 diphosphate (EC 2.5.1.90; RXN-8992)
   enzyme: all-trans-octaprenyl-diphosphate synthase, encoded by PK11447.1

Genes (1): PK11447.1
